Exopolysaccharide biosynthesis - Gracilibacillus caseinilyticus
KEGG pathway gcs00543
Organism: Gracilibacillus caseinilyticus (Prokaryotes > Bacteria > Bacilli > Gracilibacillus)
Derived from the reference map by orthology, which does not show that the pathway is active here.
Class: Metabolism > Glycan biosynthesis and metabolism

Genes
  cysE (MUN88_05065): serine O-acetyltransferase [K00640; EC 2.3.1.30]
  MUN88_09830: serine acetyltransferase [K00640; EC 2.3.1.30]
  MUN88_09590: undecaprenyl/decaprenyl-phosphate alpha-N-acetylglucosaminyl 1-phosphate transferase [K02851; EC 2.7.8.33, 2.7.8.35]
  MUN88_09595: undecaprenyl/decaprenyl-phosphate alpha-N-acetylglucosaminyl 1-phosphate transferase [K02851; EC 2.7.8.33, 2.7.8.35]
